D-ribose degradation in Mesorhizobium australicum WSM2073

Class: Carbohydrate metabolism. Proteins placed by automatic annotation (unreviewed entries).

Sub-pathway: D-ribose 5-phosphate from beta-D-ribopyranose
Step 2 of 2: ribokinase (EC 2.7.1.15). Genes: rbsK (Mesau_01817, L0KJN7), rbsK (Mesau_04468, L0KNX8)
  D-ribose + ATP = D-ribose 5-phosphate + ADP + H(+) [RHEA:13697]
